Carbohydrate metabolism > sucrose metabolism > biosynthesis > cytosolic fructose-bisphosphate aldolase
Selaginella moellendorffii, MapMan bin assignment (PLAZA 5.0)

Identifier: 3.1.2.2
Parent bin: Carbohydrate metabolism > sucrose metabolism > biosynthesis

Genes assigned to this bin (2):
- SMO115G0343
- SMO117G0074
